# Glycosaminoglycan biosynthesis - heparan sulfate / heparin - Gambusia affinis (western mosquitofish)
KEGG pathway gaf00534
Organism: Gambusia affinis (western mosquitofish) (Eukaryotes > Animals > Fishes > other Teleostei)
The steps and any description are KEGG's general ones. This genome's genes are matched to them by orthology.
Class: Metabolism > Glycan biosynthesis and metabolism

Heparan sulfate (HS) and heparin (Hep) are glycosaminoglycans with repeating disaccharide units that consist of alternating residues of alpha-D-glucosamine (GlcN) and uronic acid, the latter being either beta-D-glucuronic acid (GlcA) or alpha-L-iduronic acid (IdoA). In these sugar residues, sulfation modification may be performed at various positions. Structural studies show that Hep possesses a higher degree of sulfation than HS. The biosynthesis of HS/Hep occurs with the addition of the first GlcNAc residue by EXTL3 glycosyltransferase after completion of tetrasaccharide linkage region attached to serine residue of a core protein. The chain polymeraization is then catalyzed by EXT1 and EXT2 transferases. As the chain polymerizes, HS/Hep undergoes a series of modification reactions including N-deacetylation, N-sulfation, epimerization, and subsequently O-sulfation. As final products of biosynthesis, HS is present in the form of hepran sulfate proteoglycan (HSPG) whereas Hep exists as a sugar chain without a core protein. The proteoglycan families with HS, as well as CS (chondroitin sulfate), DS (dermatan sulfate), and KS (keratan sulfate), are composed of two main types depending on the subcellular locations: cell membrane and extracellular matrix. HS/Hep has been shown to bind to a variety of molecules, such as growth factors, chemokines, morphogens, and extracellular matrix components.

## Glycosaminoglycan biosynthesis, linkage tetrasaccharide (module M00057, complete in this genome)
1. [Protein]-L-serine => (Xyl)1 (Ser)1. UDP-D-xylose + [Protein]-L-serine <=> UDP + G00154 (R05925, EC 2.4.2.26). Catalysed by protein xylosyltransferase: 122821839, xylt2 (122822326), xylt1 (122829258).
2. (Xyl)1 (Ser)1 => (Gal)1 (Xyl)1 (Ser)1. UDP-D-galactose + G00154 <=> UDP + G00155 (R05926, EC 2.4.1.133). Catalysed by xylosylprotein 4-beta-galactosyltransferase: b4galt7 (122837413).
3. (Gal)1 (Xyl)1 (Ser)1 => (Gal)2 (Xyl)1 (Ser)1. UDP-D-galactose + G00155 <=> UDP + G00156 (R05927, EC 2.4.1.134). Catalysed by galactosylxylosylprotein 3-beta-galactosyltransferase: b3galt6 (122833643).
4. (Gal)2 (Xyl)1 (Ser)1 => (Gal)2 (GlcA)1 (Xyl)1 (Ser)1. UDP-D-glucuronate + G00156 <=> UDP + G00157 (R05928, EC 2.4.1.135). Catalysed by galactosylgalactosylxylosylprotein 3-beta-glucuronosyltransferase 3: b3gat3 (122820549).

## Glycosaminoglycan biosynthesis, heparan sulfate backbone (module M00059, complete in this genome)
1. (Gal)2 (GlcA)1 (Xyl)1 (Ser)1 => (Gal)2 (GlcA)1 (GlcNAc)1 (Xyl)1 (Ser)1. UDP-N-acetyl-D-glucosamine + G00157 <=> UDP + G00162 (R05930, EC 2.4.1.223). Catalysed by alpha-1,4-N-acetylglucosaminyltransferase EXTL2: extl2 (122840814); alpha-1,4-N-acetylglucosaminyltransferase EXTL3: extl3 (122825437).
2. (Gal)2 (GlcA)1 (GlcNAc)1 (Xyl)1 (Ser)1 => (Gal)2 (GlcA)2 (GlcNAc)1 (Xyl)1 (Ser)1. UDP-D-glucuronate + G00162 <=> UDP + G00163 (R05935, EC 2.4.1.225). Catalysed by glucuronyl/N-acetylglucosaminyl transferase EXT1: ext1b (122843906), ext1c (122844227), 122825094, 122831600; glucuronyl/N-acetylglucosaminyl transferase EXT2: ext2 (122821865).
3. (Gal)2 (GlcA)2 (GlcNAc)1 (Xyl)1 (Ser)1 => (Gal)2 (GlcA)2 (GlcNAc)2 (Xyl)1 (Ser)1. UDP-N-acetyl-D-glucosamine + G00163 <=> UDP + G00164 (R05936, EC 2.4.1.224). Catalysed by alpha-1,4-N-acetylglucosaminyltransferase EXTL3: extl3.

## Further reactions
* G00164 + UDP-D-glucuronate <=> G00165 + UDP (R10138, EC 2.4.1.225). Catalysed by glucuronyl/N-acetylglucosaminyl transferase EXT1: ext1b, ext1c, 122825094, 122831600; glucuronyl/N-acetylglucosaminyl transferase EXT2: ext2.
* G00165 + UDP-N-acetyl-D-glucosamine <=> G13062 + UDP (R10139, EC 2.4.1.224). Catalysed by glucuronyl/N-acetylglucosaminyl transferase EXT1: ext1b, ext1c, 122825094, 122831600; glucuronyl/N-acetylglucosaminyl transferase EXT2: ext2.

## Other genes on the map
* 122837601: bifunctional heparan sulfate N-deacetylase/N-sulfotransferase 1-like [K02576; EC 3.5.1.-, 2.8.2.8]
* ndst2a (122842856): bifunctional heparan sulfate N-deacetylase/N-sulfotransferase 2 [K02577; EC 3.5.1.-, 2.8.2.8]
* ndst3 (122829902): bifunctional heparan sulfate N-deacetylase/N-sulfotransferase 4 isoform X1 [K02579; EC 3.5.1.-, 2.8.2.8]
* glceb (122841808): D-glucuronyl C5-epimerase B isoform X1 [K01793; EC 5.1.3.17]
* hs2st1b (122838172): heparan sulfate 2-O-sulfotransferase 1 [K02513; EC 2.8.2.-]
* hs2st1a (122840564): heparan sulfate 2-O-sulfotransferase 1 [K02513; EC 2.8.2.-]
* hs6st1a (122846626): heparan-sulfate 6-O-sulfotransferase 1-A [K02514; EC 2.8.2.-]
* hs6st2 (122837004): heparan-sulfate 6-O-sulfotransferase 2 isoform X1 [K08102; EC 2.8.2.-]
* 122827427: heparan-sulfate 6-O-sulfotransferase 3-B-like [K08103; EC 2.8.2.-]
* hs6st3b (122839375): heparan-sulfate 6-O-sulfotransferase 3-B [K08103; EC 2.8.2.-]
* hs3st1 (122836749): heparan sulfate glucosamine 3-O-sulfotransferase 1 [K01024; EC 2.8.2.23]
* 122842478: heparan sulfate glucosamine 3-O-sulfotransferase 1-like [K01024; EC 2.8.2.23]
* hs3st1l2 (122828496): heparan sulfate (glucosamine) 3-O-sulfotransferase 1-like 2 [K01024; EC 2.8.2.23]
* 122823623: heparan sulfate glucosamine 3-O-sulfotransferase 2-like [K07808; EC 2.8.2.29]
* hs3st2 (122821503): heparan sulfate glucosamine 3-O-sulfotransferase 2 [K07808; EC 2.8.2.29]
* hs3st3b1a (122822042): heparan sulfate glucosamine 3-O-sulfotransferase 3B1a [K07809; EC 2.8.2.30]
* 122823118: heparan sulfate glucosamine 3-O-sulfotransferase 3A1-like [K07809; EC 2.8.2.30]
* hs3st3b1b (122823121): heparan sulfate glucosamine 3-O-sulfotransferase 3B1b [K07809; EC 2.8.2.30]
* hs3st3l (122823163): heparan sulfate (glucosamine) 3-O-sulfotransferase 3-like [K07809; EC 2.8.2.30]
* 122824840: heparan sulfate glucosamine 3-O-sulfotransferase 5 [K08104; EC 2.8.2.23]

## Compounds on the reference map, across all species
Acetate; 3'-Phosphoadenylyl sulfate; Adenosine 3',5'-bisphosphate; [Protein]-L-serine; (Xyl)1 (Ser)1; (Gal)1 (Xyl)1 (Ser)1; (Gal)2 (Xyl)1 (Ser)1; (Gal)2 (GlcA)1 (Xyl)1 (Ser)1; (Gal)2 (GlcA)1 (GlcNAc)1 (Xyl)1 (Ser)1; (Gal)2 (GlcA)2 (GlcNAc)1 (Xyl)1 (Ser)1; (Gal)2 (GlcA)2 (GlcNAc)2 (Xyl)1 (Ser)1

## Modules complete in this genome
* Glycosaminoglycan biosynthesis, linkage tetrasaccharide (M00057)
* Glycosaminoglycan biosynthesis, heparan sulfate backbone (M00059)

## Related pathways
* Glycosaminoglycan degradation
